# Pyruvate metabolism - Arvicola amphibius (Eurasian water vole)
KEGG pathway aamp00620
Organism: Arvicola amphibius (Eurasian water vole) (Eukaryotes > Animals > Mammals > Rodents)
Projected from a reference pathway through KEGG orthologs, so not all of it need apply to this organism.
Class: Metabolism > Carbohydrate metabolism

## Pyruvate oxidation, pyruvate => acetyl-CoA (module M00307, complete in this genome)
1) Pyruvate + Thiamin diphosphate => 2-(alpha-Hydroxyethyl)thiamine diphosphate. Pyruvate + Thiamin diphosphate <=> 2-(alpha-Hydroxyethyl)thiamine diphosphate + CO2 (R00014, EC 1.2.4.1). Catalysed by pyruvate dehydrogenase E1 component subunit alpha: Pdha2 (119801461), Pdha1 (119804661); pyruvate dehydrogenase E1 component subunit beta: Pdhb (119827042).
2) 2-(alpha-Hydroxyethyl)thiamine diphosphate + Enzyme N6-(lipoyl)lysine <=> [Dihydrolipoyllysine-residue acetyltransferase] S-acetyldihydrolipoyllysine + Thiamin diphosphate (R03270, EC 1.2.4.1). Catalysed by pyruvate dehydrogenase E1 component subunit alpha: Pdha2, Pdha1; pyruvate dehydrogenase E1 component subunit beta: Pdhb.
3) [Dihydrolipoyllysine-residue acetyltransferase] S-acetyldihydrolipoyllysine <=> Acetyl-CoA + Enzyme N6-(dihydrolipoyl)lysine. Acetyl-CoA + Enzyme N6-(dihydrolipoyl)lysine <=> CoA + [Dihydrolipoyllysine-residue acetyltransferase] S-acetyldihydrolipoyllysine (R02569, EC 2.3.1.12). Catalysed by pyruvate dehydrogenase E2 component (dihydrolipoyllysine-residue acetyltransferase): Dlat (119810083).
  Alternative to steps 1-3: Pyruvate => Acetyl-CoA. Pyruvate + CoA + NAD+ <=> Acetyl-CoA + CO2 + NADH + H+ (R00209, EC 1.2.1.104). Catalysed by pyruvate dehydrogenase E1 component subunit alpha: Pdha2, Pdha1; pyruvate dehydrogenase E1 component subunit beta: Pdhb; dihydrolipoyl dehydrogenase: Dld (119818967); pyruvate dehydrogenase E2 component (dihydrolipoyllysine-residue acetyltransferase): Dlat.
4) Enzyme N6-(dihydrolipoyl)lysine <=> Enzyme N6-(lipoyl)lysine. Enzyme N6-(dihydrolipoyl)lysine + NAD+ <=> Enzyme N6-(lipoyl)lysine + NADH + H+ (R07618, EC 1.8.1.4). Catalysed by dihydrolipoyl dehydrogenase: Dld.

## Further reactions
  (S)-Malate <=> Pyruvate + CO2. (S)-Malate + NADP+ <=> Pyruvate + CO2 + NADPH + H+ (R00216, EC 1.1.1.40). Catalysed by malate dehydrogenase (oxaloacetate-decarboxylating)(NADP+): Me1 (119809438), Me3 (119802677).
  Oxaloacetate <=> (S)-Malate. (S)-Malate + NAD+ <=> Oxaloacetate + NADH + H+ (R00342, EC 1.1.1.37). Catalysed by malate dehydrogenase: Mdh1 (119821206), 119817303; malate dehydrogenase: Mdh2 (119825340).
  Phosphoenolpyruvate => Pyruvate. ATP + Pyruvate <=> ADP + Phosphoenolpyruvate (R00200, EC 2.7.1.40). Catalysed by pyruvate kinase: Pkm (119810483), 119827726, 119823978; pyruvate kinase isozymes R/L: Pklr (119801202).
  Acetyl phosphate => Acetate. Acetyl phosphate + H2O <=> Acetate + Orthophosphate (R00317, EC 3.6.1.7). Catalysed by acylphosphatase: Acyp1 (119819049), Acyp2 (119820572).
  Acetyl-CoA => Acetate. Acetyl-CoA + H2O <=> CoA + Acetate (R00227, EC 3.1.2.1). Catalysed by acetyl-CoA hydrolase: Acot12 (119808983).
  Acetate <=> Acetyl adenylate. ATP + Acetate <=> Diphosphate + Acetyl adenylate (R00316, EC 6.2.1.1). Catalysed by acetyl-CoA synthetase: Acss1 (119814491), Acss2 (119815765).
  Acetyl adenylate <=> Acetyl-CoA. Acetyl adenylate + CoA <=> AMP + Acetyl-CoA (R00236, EC 6.2.1.1). Catalysed by acetyl-CoA synthetase: Acss1, Acss2.
  Acetyl-CoA => Acetoacetyl-CoA. 2 Acetyl-CoA <=> CoA + Acetoacetyl-CoA (R00238, EC 2.3.1.9). Catalysed by acetyl-CoA C-acetyltransferase: Acat1 (119809038), 121677276, 119820386.
  (S)-Malate <=> Pyruvate. (S)-Malate + NAD+ <=> Pyruvate + CO2 + NADH + H+ (R00214, EC 1.1.1.38). Catalysed by malate dehydrogenase (oxaloacetate-decarboxylating): Me2 (119814608).
  Pyruvate => Oxaloacetate. ATP + Pyruvate + HCO3- <=> ADP + Orthophosphate + Oxaloacetate (R00344, EC 6.4.1.1). Catalysed by pyruvate carboxylase: Pc (119817287).
  Acetyl-CoA => Malonyl-CoA. ATP + Acetyl-CoA + HCO3- <=> ADP + Orthophosphate + Malonyl-CoA (R00742, EC 6.4.1.2). Catalysed by acetyl-CoA carboxylase / biotin carboxylase 2: Acacb (119824641); acetyl-CoA carboxylase / biotin carboxylase 1: Acaca (119811154).
  (R)-Lactate => Pyruvate. (R)-Lactate + 2 Ferricytochrome c <=> Pyruvate + 2 Ferrocytochrome c + 2 H+ (R00197, EC 1.1.2.4). Catalysed by D-lactate dehydrogenase (cytochrome): Ldhd (119801758).
  Phosphoenolpyruvate => Pyruvate. Nucleoside triphosphate + Pyruvate <=> NDP + Phosphoenolpyruvate (R02320, EC 2.7.1.40). Catalysed by pyruvate kinase: Pkm, 119827726, 119823978; pyruvate kinase isozymes R/L: Pklr.
  Oxaloacetate <=> Phosphoenolpyruvate. GTP + Oxaloacetate <=> GDP + Phosphoenolpyruvate + CO2 (R00431, EC 4.1.1.32). Catalysed by phosphoenolpyruvate carboxykinase (GTP): Pck1 (119814634), Pck2 (119800022).
  Oxaloacetate <=> Phosphoenolpyruvate. ITP + Oxaloacetate <=> IDP + Phosphoenolpyruvate + CO2 (R00726, EC 4.1.1.32). Catalysed by phosphoenolpyruvate carboxykinase (GTP): Pck1, Pck2.
  (S)-Malate <=> Fumarate. (S)-Malate <=> Fumarate + H2O (R01082, EC 4.2.1.2). Catalysed by fumarate hydratase, class II: Fh (119827362).
  (S)-Lactate <=> Pyruvate. (S)-Lactate + NAD+ <=> Pyruvate + NADH + H+ (R00703, EC 1.1.1.27). Catalysed by L-lactate dehydrogenase: Ldhal6b (119821331), 121677285, 119802672, Ldha (119802859), Ldhb (119807001).
  Ethanol <=> Acetaldehyde. Ethanol + NADP+ <=> Acetaldehyde + NADPH + H+ (R00746, EC 1.1.1.2). Catalysed by alcohol dehydrogenase (NADP+): Akr1a1 (119816882), 119819342.
  Acetaldehyde <=> Acetate. Acetaldehyde + NAD+ + H2O <=> Acetate + NADH + H+ (R00710, EC 1.2.1.3). Catalysed by aldehyde dehydrogenase (NAD+): Aldh2 (119824589), Aldh3a2 (119811679), Aldh1b1 (119826768); aldehyde dehydrogenase family 9 member A1: Aldh9a1 (119827527); aldehyde dehydrogenase family 7 member A1: Aldh7a1 (119814178).
  Ethanol <=> Acetaldehyde. Ethanol + NAD+ <=> Acetaldehyde + NADH + H+ (R00754, EC 1.1.1.1). Catalysed by S-(hydroxymethyl)glutathione dehydrogenase / alcohol dehydrogenase: 119800710; alcohol dehydrogenase 1/7: Adh7 (119801203), 119801407, 119801408, 119801409, 119801410; alcohol dehydrogenase 6: 119800803; alcohol dehydrogenase 4: 119800708.
  (R)-S-Lactoylglutathione => (R)-Lactate. (R)-S-Lactoylglutathione + H2O <=> Glutathione + (R)-Lactate (R01736, EC 3.1.2.6). Catalysed by hydroxyacylglutathione hydrolase: Hagh (119811712).
  (R)-Lactaldehyde <=> Methylglyoxal. (R)-Lactaldehyde + NAD+ <=> Methylglyoxal + NADH + H+ (R02527, EC 1.1.1.79). Catalysed by glyoxylate/hydroxypyruvate reductase: Grhpr (119826551).
  (R)-S-Lactoylglutathione <=> Methylglyoxal. (R)-S-Lactoylglutathione <=> Glutathione + Methylglyoxal (R02530, EC 4.4.1.5). Catalysed by lactoylglutathione lyase: Glo1 (119822538).

## Compounds on the reference map, across all species
Pyruvate; Acetyl-CoA; Acetate; Oxaloacetate; Succinate; Formate; Thiamin diphosphate; Phosphoenolpyruvate; Malonyl-CoA; Acetaldehyde; Fumarate; (S)-Malate; (S)-Lactate; Acetyl phosphate; (R)-Lactate; Acetoacetyl-CoA; (S)-Lactaldehyde; Ethanol; Methylglyoxal; (R)-Lactaldehyde; (R)-2-Hydroxybutane-1,2,4-tricarboxylate; (R)-2-Ethylmalate; alpha-Isopropylmalate; Acetylenedicarboxylate; (R)-S-Lactoylglutathione; 2-Hydroxyethylenedicarboxylate; 2-(alpha-Hydroxyethyl)thiamine diphosphate; Acetyl adenylate; 2-Propylmalate; Enzyme N6-(lipoyl)lysine; Enzyme N6-(dihydrolipoyl)lysine; [Dihydrolipoyllysine-residue acetyltransferase] S-acetyldihydrolipoyllysine

## Modules complete in this genome
  Pyruvate oxidation, pyruvate => acetyl-CoA (M00307)

## Related pathways
  Glycolysis / Gluconeogenesis; Citrate cycle (TCA cycle); Fatty acid biosynthesis; Alanine, aspartate and glutamate metabolism; Glycine, serine and threonine metabolism; Valine, leucine and isoleucine biosynthesis; Glyoxylate and dicarboxylate metabolism; Propanoate metabolism; Butanoate metabolism; Nicotinate and nicotinamide metabolism
